Organism: Skermanella stibiiresistens SB22. Proteins placed by automatic annotation (unreviewed entries).

Sub-pathway: UDP from UMP (UMPK route)
Step 1 of 1: UMP kinase (EC 2.7.4.22). Genes: pyrH (N825_19755, W9H810)
  UMP + ATP = UDP + ADP [RHEA:24400]

Sub-pathway: CTP from UDP
Step 2 of 2: CTP synthase (glutamine hydrolyzing) (EC 6.3.4.2). Genes: pyrG (N825_20560, W9H8D5)
  UTP + L-glutamine + ATP + H2O = CTP + L-glutamate + ADP + phosphate + 2 H(+) [RHEA:26426]
  L-glutamine + H2O = L-glutamate + NH4(+) [RHEA:15889]
  UTP + NH4(+) + ATP = CTP + ADP + phosphate + 2 H(+) [RHEA:16597]

Pathway: CTP biosynthesis via de novo pathway (pyrimidine metabolism) in Skermanella stibiiresistens SB22.
